A KEGG organism pathway
Organism: Mycobacterium tuberculosis H37Rv (Prokaryotes > Bacteria > Actinomycetota > Mycobacterium)
The steps and any description are KEGG's general ones. This genome's genes are matched to them by orthology.

Reaction sequence 1
Step 1: D-Glucose 1-phosphate => dTDP-glucose. dTTP + D-Glucose 1-phosphate <=> Diphosphate + dTDP-glucose (R02328, EC 2.7.7.24). Catalysed by glucose-1-phosphate thymidylyltransferase: rmlA (Rv0334).
Step 2: dTDP-glucose => dTDP-4-oxo-6-deoxy-D-glucose. dTDP-glucose <=> dTDP-4-oxo-6-deoxy-D-glucose + H2O (R06513, EC 4.2.1.46). Catalysed by dTDP-glucose 4,6-dehydratase: rmlB (Rv3464), rmlB3 (Rv3468c), epiB (Rv3784).
Step 3: dTDP-4-oxo-6-deoxy-D-glucose <=> dTDP-4-dehydro-beta-L-rhamnose (R06514, EC 5.1.3.13). Catalysed by dTDP-4-dehydrorhamnose 3,5-epimerase: rmlC (Rv3465).
Step 4: dTDP-4-dehydro-beta-L-rhamnose => dTDP-L-rhamnose. dTDP-L-rhamnose + NADP+ <=> dTDP-4-dehydro-beta-L-rhamnose + NADPH + H+ (R02777, EC 1.1.1.133). Catalysed by dTDP-4-dehydrorhamnose reductase: rmlD (Rv3266c).

Reaction sequence 2
Step 1: GDP-mannose => GDP-4-dehydro-6-deoxy-D-mannose. GDP-mannose <=> GDP-4-dehydro-6-deoxy-D-mannose + H2O (R00888, EC 4.2.1.47). Catalysed by GDPmannose 4,6-dehydratase: gmdA (Rv1511).
Step 2: GDP-4-dehydro-6-deoxy-D-mannose => GDP-6-deoxy-D-mannose. GDP-6-deoxy-D-mannose + NAD+ <=> GDP-4-dehydro-6-deoxy-D-mannose + NADH + H+ (R03397, EC 1.1.1.281). Catalysed by GDP-4-dehydro-6-deoxy-D-mannose reductase: gca (Rv0112). Alternatively: GDP-6-deoxy-D-mannose + NADP+ <=> GDP-4-dehydro-6-deoxy-D-mannose + NADPH + H+ (R03399, EC 1.1.1.281). Catalysed by GDP-4-dehydro-6-deoxy-D-mannose reductase: gca.

Further reactions
UDP-glucose => UDP-glucuronate. UDP-glucose + H2O + 2 NAD+ <=> UDP-glucuronate + 2 NADH + 2 H+ (R00286, EC 1.1.1.22). Catalysed by UDPglucose 6-dehydrogenase: udgA (Rv0322).
GDP-4-dehydro-6-deoxy-D-mannose => GDP-L-fucose. GDP-L-fucose + NADP+ <=> GDP-4-dehydro-6-deoxy-D-mannose + NADPH + H+ (R05692, EC 1.1.1.271). Catalysed by GDP-L-fucose synthase: epiA (Rv1512).
D-Glucose 1-phosphate <=> UDP-glucose. UTP + D-Glucose 1-phosphate <=> Diphosphate + UDP-glucose (R00289, EC 2.7.7.9). Catalysed by UTP--glucose-1-phosphate uridylyltransferase: galU (Rv0993).
N-Acetyl-alpha-D-glucosamine 1-phosphate => UDP-N-acetyl-alpha-D-glucosamine. UTP + N-Acetyl-alpha-D-glucosamine 1-phosphate <=> Diphosphate + UDP-N-acetyl-alpha-D-glucosamine (R00416, EC 2.7.7.23). Catalysed by bifunctional UDP-N-acetylglucosamine pyrophosphorylase / glucosamine-1-phosphate N-acetyltransferase: glmU (Rv1018c).

Other genes on the map
cpsY (Rv0806c): exopolysaccharide phosphotransferase CpsY [K01784; EC 5.1.3.2]
galE1 (Rv3634c): UDP-glucose 4-epimerase [K01784; EC 5.1.3.2]
galE2 (Rv0501): UDP-glucose 4-epimerase GalE [K01784; EC 5.1.3.2]
glf (Rv3809c): UDP-galactopyranose mutase [K01854; EC 5.4.99.9]
manA (Rv3255c): mannose-6-phosphate isomerase [K01809; EC 5.3.1.8]
pmmB (Rv3308): phosphomannomutase PmmB [K01840; EC 5.4.2.8]
pmmA (Rv3257c): phosphomannomutase PmmA [K01840; EC 5.4.2.8]

Name of this pathway: O-Antigen nucleotide sugar biosynthesis - Mycobacterium tuberculosis H37Rv
KEGG pathway mtu00541
Class: Metabolism > Glycan biosynthesis and metabolism

Modules complete in this genome
dTDP-L-Rha biosynthesis, Glc-1P => dTDP-L-Rha (M00793)
GDP-L-Fuc biosynthesis, GDP-Man => GDP-L-Fuc (M01016)
GDP-D-Rha biosynthesis, GDP-Man => GDP-D-Rha (M01018)
